Organism: Anthoceros agrestis
Source: MapMan bin assignment (PLAZA 5.0)

Genes assigned to this bin (1):
- AagrBONN_evm.TU.Sc2ySwM_344.1866

MapMan bin: Protein translocation > nucleus > nucleocytoplasmic transport > cargo receptor activities > export karyopherin (XPO3/XPOT)
Identifier: 23.5.1.2.11
Parent bin: Protein translocation > nucleus > nucleocytoplasmic transport > cargo receptor activities
